# Enzyme classification > EC_6 ligases > EC_6.5 ligase forming phosphoric ester bond

Organism: Beta vulgaris subsp. vulgaris
Source: MapMan bin assignment (MapMan store resource 534)

Genes assigned to this bin (1):
- bv8_189260_ahgc

Identifier: 50.6.5
Parent bin: Enzyme classification > EC_6 ligases
